Porphyrin metabolism - Dermabacter vaginalis
KEGG pathway dva00860
Organism: Dermabacter vaginalis (Prokaryotes > Bacteria > Actinomycetota > Dermabacter)
The steps and any description are KEGG's general ones. This genome's genes are matched to them by orthology.
Only part of this genome's gene assignments is listed here.
Class: Metabolism > Metabolism of cofactors and vitamins

Porphyrins are a group of chemical compounds with the backbone ring structure consisting of four linked pyrrole units. Metal complexes of porphyrins, as well as those of corrinoids with the one-carbon shorter ring structure, play important biological roles. They include iron-containing heme, magnesium-containing chlorophyll, nickel-containing coenzyme F430 and cobalt-containing cobamide (such as vitamin B12 coenzyme) as shown in this map.

## Heme biosynthesis, plants and bacteria, glutamate => heme (module M00121, partly present)
(1) L-Glutamate => L-Glutamyl-tRNA(Glu). tRNA(Glu) + L-Glutamate + ATP <=> L-Glutamyl-tRNA(Glu) + Diphosphate + AMP (R05578, EC 6.1.1.17). Catalysed by glutamyl-tRNA synthetase: DAD186_01200, DAD186_12940.
(2) L-Glutamyl-tRNA(Glu) => (S)-4-Amino-5-oxopentanoate. L-Glutamyl-tRNA(Glu) + NADPH + H+ <=> (S)-4-Amino-5-oxopentanoate + tRNA(Glu) + NADP+ (R04109, EC 1.2.1.70). Catalysed by glutamyl-tRNA reductase: DAD186_19250.
(3) (S)-4-Amino-5-oxopentanoate => 5-Aminolevulinate. 5-Aminolevulinate <=> (S)-4-Amino-5-oxopentanoate (R02272, EC 5.4.3.8). Catalysed by glutamate-1-semialdehyde 2,1-aminomutase: DAD186_19330.
(4) 5-Aminolevulinate => Porphobilinogen. 2 5-Aminolevulinate <=> Porphobilinogen + 2 H2O (R00036, EC 4.2.1.24). Catalysed by porphobilinogen synthase: DAD186_19320.
(5) Porphobilinogen => Hydroxymethylbilane. 4 Porphobilinogen + H2O <=> Hydroxymethylbilane + 4 Ammonia (R00084, EC 2.5.1.61). Catalysed by hydroxymethylbilane synthase: DAD186_19300.
(6) Hydroxymethylbilane => Uroporphyrinogen III. Hydroxymethylbilane <=> Uroporphyrinogen III + H2O (R03165, EC 4.2.1.75). Catalysed by uroporphyrinogen-III synthase: DAD186_09610, DAD186_19310.
(7) Uroporphyrinogen III => Coproporphyrinogen III. Uroporphyrinogen III <=> Coproporphyrinogen III + 4 CO2 (R03197, EC 4.1.1.37). Catalysed by uroporphyrinogen decarboxylase: DAD186_19260.
(8) Coproporphyrinogen III => Protoporphyrinogen IX. Reaction R03220 or R06895.
(9) Protoporphyrinogen IX => Protoporphyrin. Protoporphyrinogen IX + 3 Oxygen <=> Protoporphyrin + 3 Hydrogen peroxide (R03222, EC 1.3.3.4). Catalysed by protoporphyrinogen/coproporphyrinogen III oxidase: DAD186_19270.
(10) Protoporphyrin => Heme. Protoporphyrin + Fe2+ <=> Heme + 2 H+ (R00310, EC 4.98.1.1). Catalysed by protoporphyrin/coproporphyrin ferrochelatase: DAD186_19290.

## Heme biosynthesis, bacteria, glutamyl-tRNA => coproporphyrin III => heme (module M00926, partly present)
(1) L-Glutamyl-tRNA(Glu) => (S)-4-Amino-5-oxopentanoate. Reaction R04109 (DAD186_19250), as in step 2 of module M00121.
(2) (S)-4-Amino-5-oxopentanoate => 5-Aminolevulinate. Reaction R02272 (DAD186_19330), as in step 3 of module M00121.
(3) 5-Aminolevulinate => Porphobilinogen. Reaction R00036 (DAD186_19320), as in step 4 of module M00121.
(4) Porphobilinogen => Hydroxymethylbilane. Reaction R00084 (DAD186_19300), as in step 5 of module M00121.
(5) Hydroxymethylbilane => Uroporphyrinogen III. Reaction R03165 (DAD186_09610, DAD186_19310), as in step 6 of module M00121.
(6) Uroporphyrinogen III => Coproporphyrinogen III. Reaction R03197 (DAD186_19260), as in step 7 of module M00121.
(7) Coproporphyrinogen III => Coproporphyrin III. Coproporphyrinogen III + 3 Oxygen <=> Coproporphyrin III + 3 Hydrogen peroxide (R04178, EC 1.3.3.15). Catalysed by protoporphyrinogen/coproporphyrinogen III oxidase: DAD186_19270.
(8) Coproporphyrin III => Fe-coproporphyrin III. Fe-coproporphyrin III + 2 H+ <=> Coproporphyrin III + Fe2+ (R11329, EC 4.99.1.9). Catalysed by protoporphyrin/coproporphyrin ferrochelatase: DAD186_19290.
(9) Fe-coproporphyrin III => Heme. Reaction R11522.

## Further reactions
- Uroporphyrinogen III => Precorrin 2. 2 S-Adenosyl-L-methionine + Uroporphyrinogen III <=> 2 S-Adenosyl-L-homocysteine + Precorrin 2 (R03194, EC 2.1.1.107). Catalysed by uroporphyrin-III C-methyltransferase: DAD186_09600.
- Uroporphyrinogen I => Coproporphyrinogen I. Uroporphyrinogen I <=> Coproporphyrinogen I + 4 CO2 (R04972, EC 4.1.1.37). Catalysed by uroporphyrinogen decarboxylase: DAD186_19260.
- Heme => Heme O. Heme + H2O + trans,trans-Farnesyl diphosphate <=> Heme O + Diphosphate (R07411, EC 2.5.1.141). Catalysed by heme o synthase: DAD186_11320.
- Heme O => Heme A. Heme O + H2O + 2 Acceptor <=> Heme A + 2 Reduced acceptor (R07412, EC 1.17.99.9). Catalysed by heme a synthase: DAD186_11900.
